EMBL GEMs Geodermatophilus ruber DSM 45317: Reactions with no subsystem
Organism: Geodermatophilus ruber DSM 45317
24 reactions and 16 genes.

reaction | equation | compartment | EC | gene rule | PMID
ALCD3: Alcohol dehydrogenase (propanol) | NAD+ + 1-Propanol <-> H+ + NADH + Propanal | cytosol | 1.1.1.202 | WP_091324912.1 | -
ASR2: Arsenate reductase (thioredoxin) | Arsenate + Reduced thioredoxin -> Arsenite + H2O + Oxidized thioredoxin | cytosol | 1.20.4.4 | WP_091326222.1 | -
ECHH_0: ECHH 0 | H2 + 2 Ferredoxin (oxidized) 2[4Fe-4S] <-> 2 H+ + 2 Ferredoxin (reduced) 2[4Fe-4S] | cytosol | - | - | -
ECOAH5_2: 3 hydroxyacyl CoA dehydratase  3 hydroxydodecanoyl CoA | (S)-3-Hydroxydodecanoyl-CoA <-> H2O + Trans Dodec 2 enoyl CoA | cytosol | - | WP_091326589.1 | -
FLDO: NAD(P)H-flavin oxidoreductase | Reduced FMN + NADP+ -> FMN + H+ + NADPH | cytosol | 1.5.1.39 | WP_091321930.1 | -
HACD1_2: 3 hydroxyacyl CoA dehydrogenase  acetoacetyl CoA | Acetoacetyl-CoA + H+ + NADH <-> NAD+ + S 3 Hydroxybutyryl CoA | cytosol | - | WP_091327583.1 | -
ECOAH1_2: 3 hydroxyacyl CoA dehydratase  3 hydroxybutanoyl CoA | S 3 Hydroxybutyryl CoA <-> Crotonoyl-CoA + H2O | cytosol | - | WP_091326589.1 | -
KARA1i: Acetohydroxy acid isomeroreductase | (S)-2-Acetolactate + H+ + NADPH -> (R)-2,3-Dihydroxy-3-methylbutanoate + NADP+ | cytosol | 1.1.1.86 | WP_091327457.1 | -
KAT2: 3-ketoacyl-CoA thiolase | 3-Oxohexanoyl-CoA + CoA -> Acetyl-CoA + Butanoyl-CoA | cytosol | 2.3.1.9 | WP_091324555.1 or WP_091325500.1 or WP_091329248.1 | -
HMGCOASi: Hydroxymethylglutaryl CoA synthase (ir) | Acetoacetyl-CoA + Acetyl-CoA + H2O -> CoA + H+ + Hydroxymethylglutaryl CoA | cytosol | 2.3.3.10 | - | -
KAT3: 3-ketoacyl-CoA thiolase | 3-Oxooctanoyl-CoA + CoA -> Acetyl-CoA + Hexanoyl-CoA (n-C6:0CoA) | cytosol | 2.3.1.9 | WP_091324555.1 or WP_091325500.1 or WP_091329248.1 | -
KAT4: 3-ketoacyl-CoA thiolase | 3-Oxodecanoyl-CoA + CoA -> Acetyl-CoA + Octanoyl-CoA (n-C8:0CoA) | cytosol | 2.3.1.9 | WP_091324555.1 or WP_091325500.1 or WP_091329248.1 | -
KAT5: 3-ketoacyl-CoA thiolase | 3-Oxododecanoyl-CoA + CoA -> Acetyl-CoA + Decanoyl-CoA (n-C10:0CoA) | cytosol | 2.3.1.9 | WP_091324555.1 or WP_091325500.1 or WP_091329248.1 | -
KAT6: 3-ketoacyl-CoA thiolase | 3-Oxotetradecanoyl-CoA + CoA -> Acetyl-CoA + Dodecanoyl-CoA (n-C12:0CoA) | cytosol | 2.3.1.9 | WP_091324555.1 or WP_091325500.1 or WP_091329248.1 | -
KAT7: 3-ketoacyl-CoA thiolase | 3-Oxohexadecanoyl-CoA + CoA -> Acetyl-CoA + Tetradecanoyl-CoA (n-C14:0CoA) | cytosol | 2.3.1.9 | WP_091324555.1 or WP_091325500.1 or WP_091329248.1 | -
NCTPPRT: Nicotinate phosphoribosyltransferase | Nicotinate D-ribonucleotide + Diphosphate <-> H+ + Nicotinate + 5-Phospho-alpha-D-ribose 1-diphosphate | cytosol | - | WP_091323718.1 | -
OP4ENH3 | H2O + 2-Oxopent-4-enoate -> 4-Hydroxy-2-oxopentanoate | cytosol | 4.2.1.80 | WP_091326097.1 | -
HOPNTAL3 | 4-Hydroxy-2-oxopentanoate -> Acetaldehyde + Pyruvate | cytosol | 4.1.3.39 | WP_091322209.1 | -
AOR_CL: Acetaldehyde:ferredoxin oxidoreductase | Acetaldehyde + H2O + Ferredoxin (oxidized form 4:2) -> Acetate + 3 H+ + Ferredoxin (reduced form 4:2) | cytosol | - | WP_091322506.1 | -
PGM_1: Phosphoglycerate mutase | 3-Phospho-D-glycerate <-> D-Glycerate 2-phosphate | cytosol | 5.4.2.12 | WP_091324043.1 | -
PPGKr | D-Glucose 6-phosphate + H2O -> D-Glucose + Phosphate | cytosol | 3.1.3.9 | WP_091324597.1 | -
SCYSSL_1: SCYSSL | 2 Reduced glutathione + S-Sulfo-L-cysteine <-> L-Cysteine + Oxidized glutathione + H+ + Sulfite | cytosol | - | - | -
CYSLY3: Cysteine lyase (nadph) | L-Cysteine + H+ + NADPH -> L-Alanine + Hydrogen sulfide + NADP+ | cytosol | - | WP_091329099.1 | -
Growth: Biomass reaction | 0.000215957 10-Formyltetrahydrofolate + 0.497466 L-Alanine + 0.000215957 S-Adenosyl-L-methionine + 0.286451 L-Arginine + 0.233442 L-Asparagine + 0.233442 L-Aspartate + 52.4155 ATP + 0.00504062 Calcium + 0.00504062 Chloride + 0.000557809 CoA + 9.68419e-05 Co2+ + 0.129292 CTP + 0.000686609 Cu2+ + 0.0886878 L-Cysteine + 0.0253397 DATP + 0.0261638 DCTP + 0.0261638 DGTP + 0.0253397 DTTP + 0.000215957 FAD + 0.00650293 Fe2+ + 0.00756142 Fe3+ + 0.254849 L-Glutamine + 0.254849 L-Glutamate + 0.59329 Glycine + 0.208303 GTP + 47.0666 H2O + 0.0917461 L-Histidine + 0.281354 L-Isoleucine + 0.189029 Potassium + 0.436303 L-Leucine + 0.332324 L-Lysine + 0.148832 L-Methionine + 0.00840103 Magnesium + 0.000215957 5,10-Methylenetetrahydrofolate + 0.000669178 Mn2+ + 9.68419e-05 Menaquinol 8 + 0.00177318 NAD+ + 0.000432883 NADP+ + 0.179414 L-Phenylalanine + 0.214074 L-Proline + 0.000215957 Pyridoxal 5'-phosphate + 0.000215957 Riboflavin + 0.208977 L-Serine + 0.004201 Sulfate + 0.000215957 5,6,7,8-Tetrahydrofolate + 0.000215957 Thiamine diphosphate + 0.245675 L-Threonine + 0.0550478 L-Tryptophan + 0.133541 L-Tyrosine + 0.0968419 Undecaprenyl-diphospho-N-acetylmuramoyl-(N-acetylglucosamine)-L-ala-D-glu-meso-2,6-diaminopimeloyl-D-ala-D-ala + 0.139553 UTP + 0.409798 L-Valine + 0.000330231 Zinc -> 52.2462 ADP + 52.2462 H+ + 52.242 Phosphate + 0.749462 Diphosphate | cytosol | - | - | -